Organism: Lasallia pustulata. Proteins placed by automatic annotation (unreviewed entries).

Sub-pathway: phosphatidylethanolamine from CDP-diacylglycerol
Step 2 of 2: phosphatidylserine decarboxylase (EC 4.1.1.65). Genes: PSD1 (A0A1W5CSL1), PSD2 (A0A1W5D106)
  a 1,2-diacyl-sn-glycero-3-phospho-L-serine + H(+) = a 1,2-diacyl-sn-glycero-3-phosphoethanolamine + CO2 [RHEA:20828]

Pathway: phosphatidylethanolamine biosynthesis (phospholipid metabolism) in Lasallia pustulata.
